Organism: Oxobacter pfennigii. Proteins placed by automatic annotation (unreviewed entries).

Sub-pathway: L-cysteine from L-serine
Step 2 of 2: cysteine synthase (EC 2.5.1.47). Genes: cysK1 (OXPF_02790, A0A0P8YGK9), cysK_1 (OXPF_02960, A0A0P9ALD5)
  O-acetyl-L-serine + hydrogen sulfide = L-cysteine + acetate [RHEA:14829]

Pathway: L-cysteine biosynthesis (amino-acid biosynthesis) in Oxobacter pfennigii.
